Cell Envelope Biosynthesis in Methylobrevis pamukkalensis PK2
Subsystem of EMBL GEMs Methylobrevis pamukkalensis PK2, a genome-scale metabolic model of Methylobrevis pamukkalensis PK2. It holds 111 reactions and 34 genes.
The model file names no subsystems; reactions are grouped by the subsystem or pathway that their identifiers have in BiGG, VMH, KEGG or MetaCyc, so a group may be only a fragment of its pathway.

1. 3-oxoacyl-[acyl-carrier-protein] reductase (n-C4:0) (3OAR40), EC 1.1.1.100
   Acetoacetyl-ACP + H+ + NADPH ⇌ (3R)-3-Hydroxyacyl-[acyl-carrier protein] + NADP+  (cytosol)
   Genes: WP_069305380.1 or WP_069305776.1 or WP_069305799.1 or WP_069306722.1 or WP_069307521.1

2. 3-hydroxyacyl-[acyl-carrier-protein] dehydratase (n-C4:0) (3HAD40), EC 4.2.1.58
   (3R)-3-Hydroxyacyl-[acyl-carrier protein] → But-2-enoyl-[acyl-carrier protein] + H2O  (cytosol)
   Genes: WP_069306588.1

3. Enoyl-[acyl-carrier-protein] reductase (NADH) (n-C4:0) (EAR40x), EC 2.3.1.-
   But-2-enoyl-[acyl-carrier protein] + H+ + NADH → Butyryl-ACP (n-C4:0ACP) + NAD+  (cytosol)
   Genes: WP_069306548.1 or WP_069306589.1

4. 3-oxoacyl-[acyl-carrier-protein] synthase (n-C6:0) (3OAS60), EC 2.3.1.86
   Butyryl-ACP (n-C4:0ACP) + H+ + Malonyl-[acyl-carrier protein] → 3-Oxohexanoyl-[acyl-carrier protein] + Acyl carrier protein + CO2  (cytosol)
   Genes: WP_069306249.1

5. 3-oxoacyl-[acyl-carrier-protein] reductase (n-C6:0) (3OAR60), EC 2.3.1.86
   3-Oxohexanoyl-[acyl-carrier protein] + H+ + NADPH ⇌ (R)-3-Hydroxyhexanoyl-[acyl-carrier protein] + NADP+  (cytosol)
   Genes: WP_069305380.1 or WP_069305776.1 or WP_069305799.1 or WP_069306722.1 or WP_069307521.1

6. 3-hydroxyacyl-[acyl-carrier-protein] dehydratase (n-C6:0) (3HAD60), EC 4.2.1.59
   (R)-3-Hydroxyhexanoyl-[acyl-carrier protein] → H2O + Trans-Hex-2-enoyl-[acyl-carrier protein]  (cytosol)
   Genes: WP_069306588.1

7. Enoyl-[acyl-carrier-protein] reductase (NADH) (n-C6:0) (EAR60x), EC 2.3.1.-
   H+ + NADH + Trans-Hex-2-enoyl-[acyl-carrier protein] → Hexanoyl-ACP (n-C6:0ACP) + NAD+  (cytosol)
   Genes: WP_069306548.1 or WP_069306589.1

8. 3-oxoacyl-[acyl-carrier-protein] synthase (n-C8:0) (3OAS80), EC 2.3.1.86
   H+ + Hexanoyl-ACP (n-C6:0ACP) + Malonyl-[acyl-carrier protein] → 3-Oxooctanoyl-[acyl-carrier protein] + Acyl carrier protein + CO2  (cytosol)
   Genes: WP_069306249.1

9. 3-oxoacyl-[acyl-carrier-protein] reductase (n-C8:0) (3OAR80), EC 2.3.1.86
   3-Oxooctanoyl-[acyl-carrier protein] + H+ + NADPH ⇌ (R)-3-Hydroxyoctanoyl-[acyl-carrier protein] + NADP+  (cytosol)
   Genes: WP_069305380.1 or WP_069305776.1 or WP_069305799.1 or WP_069306722.1 or WP_069307521.1

10. 3-hydroxyacyl-[acyl-carrier-protein] dehydratase (n-C8:0) (3HAD80), EC 4.2.1.59
   (R)-3-Hydroxyoctanoyl-[acyl-carrier protein] → H2O + Trans-Oct-2-enoyl-[acyl-carrier protein]  (cytosol)
   Genes: WP_069306588.1

11. Enoyl-[acyl-carrier-protein] reductase (NADH) (n-C8:0) (EAR80x), EC 2.3.1.-
   H+ + NADH + Trans-Oct-2-enoyl-[acyl-carrier protein] → NAD+ + Octanoyl-ACP (n-C8:0ACP)  (cytosol)
   Genes: WP_069306548.1 or WP_069306589.1

12. 3-oxoacyl-[acyl-carrier-protein] synthase (n-C10:0) (3OAS100), EC 2.3.1.86
   H+ + Malonyl-[acyl-carrier protein] + Octanoyl-ACP (n-C8:0ACP) → 3-Oxodecanoyl-[acyl-carrier protein] + Acyl carrier protein + CO2  (cytosol)
   Genes: WP_069306249.1

13. 3-oxoacyl-[acyl-carrier-protein] reductase (n-C10:0) (3OAR100), EC 2.3.1.86
   3-Oxodecanoyl-[acyl-carrier protein] + H+ + NADPH ⇌ (R)-3-Hydroxydecanoyl-[acyl-carrier protein] + NADP+  (cytosol)
   Genes: WP_069305380.1 or WP_069305776.1 or WP_069305799.1 or WP_069306722.1 or WP_069307521.1

14. 3-hydroxyacyl-[acyl-carrier-protein] dehydratase (n-C10:0) (3HAD100), EC 4.2.1.59
   (R)-3-Hydroxydecanoyl-[acyl-carrier protein] → H2O + Trans-Dec-2-enoyl-[acyl-carrier protein]  (cytosol)
   Genes: WP_069306588.1

15. Enoyl-[acyl-carrier-protein] reductase (NADH) (n-C10:0) (EAR100x), EC 2.3.1.-
   H+ + NADH + Trans-Dec-2-enoyl-[acyl-carrier protein] → Decanoyl-ACP (n-C10:0ACP) + NAD+  (cytosol)
   Genes: WP_069306548.1 or WP_069306589.1

16. 3-oxoacyl-[acyl-carrier-protein] synthase (n-C12:0) (3OAS120), EC 2.3.1.86
   Decanoyl-ACP (n-C10:0ACP) + H+ + Malonyl-[acyl-carrier protein] → 3-Oxododecanoyl-[acyl-carrier protein] + Acyl carrier protein + CO2  (cytosol)
   Genes: WP_069306249.1

17. 3-oxoacyl-[acyl-carrier-protein] reductase (n-C12:0) (3OAR120), EC 2.3.1.86
   3-Oxododecanoyl-[acyl-carrier protein] + H+ + NADPH ⇌ (R)-3-Hydroxydodecanoyl-[acyl-carrier protein] + NADP+  (cytosol)
   Genes: WP_069305380.1 or WP_069305776.1 or WP_069305799.1 or WP_069306722.1 or WP_069307521.1

18. 3-hydroxyacyl-[acyl-carrier-protein] dehydratase (n-C12:0) (3HAD120), EC 4.2.1.59
   (R)-3-Hydroxydodecanoyl-[acyl-carrier protein] → H2O + Trans-Dodec-2-enoyl-[acyl-carrier protein]  (cytosol)
   Genes: WP_069306588.1

19. Enoyl-[acyl-carrier-protein] reductase (NADH) (n-C12:0) (EAR120x), EC 2.3.1.-
   H+ + NADH + Trans-Dodec-2-enoyl-[acyl-carrier protein] → Dodecanoyl-ACP (n-C12:0ACP) + NAD+  (cytosol)
   Genes: WP_069306548.1 or WP_069306589.1

20. 3-oxoacyl-[acyl-carrier-protein] synthase (n-C14:0) (3OAS140), EC 2.3.1.86
   Dodecanoyl-ACP (n-C12:0ACP) + H+ + Malonyl-[acyl-carrier protein] → 3-Oxotetradecanoyl-[acyl-carrier protein] + Acyl carrier protein + CO2  (cytosol)
   Genes: WP_069306249.1

21. 3-oxoacyl-[acyl-carrier-protein] reductase (n-C14:0) (3OAR140), EC 2.3.1.86
   3-Oxotetradecanoyl-[acyl-carrier protein] + H+ + NADPH ⇌ (R)-3-Hydroxytetradecanoyl-[acyl-carrier protein] + NADP+  (cytosol)
   Genes: WP_069305380.1 or WP_069305776.1 or WP_069305799.1 or WP_069306722.1 or WP_069307521.1

22. 3-hydroxyacyl-[acyl-carrier-protein] dehydratase (n-C14:0) (3HAD140), EC 4.2.1.59
   (R)-3-Hydroxytetradecanoyl-[acyl-carrier protein] → H2O + Trans-Tetradec-2-enoyl-[acyl-carrier protein]  (cytosol)
   Genes: WP_069306588.1

23. Enoyl-[acyl-carrier-protein] reductase (NADH) (n-C14:0) (EAR140x), EC 2.3.1.-
   H+ + NADH + Trans-Tetradec-2-enoyl-[acyl-carrier protein] → Myristoyl-ACP (n-C14:0ACP) + NAD+  (cytosol)
   Genes: WP_069306548.1 or WP_069306589.1

24. 3-oxoacyl-[acyl-carrier-protein] synthase (n-C16:0) (3OAS160), EC 2.3.1.86
   H+ + Malonyl-[acyl-carrier protein] + Myristoyl-ACP (n-C14:0ACP) → 3-Oxohexadecanoyl-[acyl-carrier protein] + Acyl carrier protein + CO2  (cytosol)
   Genes: WP_069306249.1

25. 3-oxoacyl-[acyl-carrier-protein] reductase (n-C16:0) (3OAR160), EC 2.3.1.86
   3-Oxohexadecanoyl-[acyl-carrier protein] + H+ + NADPH ⇌ R-3-hydroxypalmitoyl-[acyl-carrier protein] + NADP+  (cytosol)
   Genes: WP_069305380.1 or WP_069305776.1 or WP_069305799.1 or WP_069306722.1 or WP_069307521.1

26. 3-hydroxyacyl-[acyl-carrier-protein] dehydratase (n-C16:0) (3HAD160), EC 4.2.1.59
   R-3-hydroxypalmitoyl-[acyl-carrier protein] → H2O + Trans-Hexadec-2-enoyl-[acyl-carrier protein]  (cytosol)
   Genes: WP_069306588.1

27. Enoyl-[acyl-carrier-protein] reductase (NADH) (n-C16:0) (EAR160x), EC 1.3.1.9
   H+ + NADH + Trans-Hexadec-2-enoyl-[acyl-carrier protein] → NAD+ + Palmitoyl-ACP (n-C16:0ACP)  (cytosol)
   Genes: WP_069306548.1 or WP_069306589.1

28. 3-oxoacyl-[acyl-carrier-protein] synthase (n-C18:0) (3OAS180), EC 2.3.1.41
   H+ + Malonyl-[acyl-carrier protein] + Palmitoyl-ACP (n-C16:0ACP) → 3-Oxooctadecanoyl-[acyl-carrier protein] + Acyl carrier protein + CO2  (cytosol)
   Genes: WP_069306249.1

29. 3-oxoacyl-[acyl-carrier-protein] reductase (n-C18:0) (3OAR180), EC 1.1.1.100
   3-Oxooctadecanoyl-[acyl-carrier protein] + H+ + NADPH ⇌ (R)-3-Hydroxyoctadecanoyl-[acyl-carrier protein] + NADP+  (cytosol)
   Genes: WP_069305380.1 or WP_069305776.1 or WP_069305799.1 or WP_069306722.1 or WP_069307521.1

30. 3-hydroxyacyl-[acyl-carrier-protein] dehydratase (n-C18:0) (3HAD180), EC 4.2.1.61
   (R)-3-Hydroxyoctadecanoyl-[acyl-carrier protein] → H2O + Trans-octadec-2-enoyl-[acyl-carrier protein]  (cytosol)
   Genes: WP_069306588.1

31. Enoyl-[acyl-carrier-protein] reductase (NADH) (n-C18:0) (EAR180x), EC 1.3.1.9
   H+ + NADH + Trans-octadec-2-enoyl-[acyl-carrier protein] → NAD+ + Octadecanoyl-ACP (n-C18:0ACP)  (cytosol)
   Genes: WP_069306548.1 or WP_069306589.1

32. Enoyl-[acyl-carrier-protein] reductase (NADPH) (n-C18:0) (EAR180y), EC 1.3.1.10
   H+ + NADPH + Trans-octadec-2-enoyl-[acyl-carrier protein] → NADP+ + Octadecanoyl-ACP (n-C18:0ACP)  (cytosol)
   Genes: WP_069306548.1 or WP_069306589.1

33. Acyl-[acyl-carrier-protein] synthetase  (n-C14:1) (AACPS2), EC 6.2.1.20
   Acyl carrier protein + ATP + Tetradecenoate (n-C14:1) → AMP + Diphosphate + Cis-tetradec-7-enoyl-[acyl-carrier protein] (n-C14:1)  (cytosol)

34. 3-oxoacyl-[acyl-carrier-protein] synthase (n-C16:1) (3OAS161), EC 2.3.1.41
   H+ + Malonyl-[acyl-carrier protein] + Cis-tetradec-7-enoyl-[acyl-carrier protein] (n-C14:1) → 3-oxo-cis-palm-9-eoyl-[acyl-carrier protein] + Acyl carrier protein + CO2  (cytosol)
   Genes: WP_069306249.1

35. 3-oxoacyl-[acyl-carrier-protein] reductase (n-C16:1) (3OAR161), EC 1.1.1.100
   3-oxo-cis-palm-9-eoyl-[acyl-carrier protein] + H+ + NADPH → (R)-3-hydroxy-cis-palm-9-eoyl-[acyl-carrier protein] + NADP+  (cytosol)
   Genes: WP_069305380.1 or WP_069305776.1 or WP_069305799.1 or WP_069306722.1 or WP_069307521.1

36. 3-hydroxyacyl-[acyl-carrier-protein] dehydratase (n-C16:1) (3HAD161), EC 4.2.1.61
   (R)-3-hydroxy-cis-palm-9-eoyl-[acyl-carrier protein] → H2O + Trans-3-cis-9-palmitoleoyl-[acyl-carrier protein]  (cytosol)
   Genes: WP_069306588.1

37. Enoyl-[acyl-carrier-protein] reductase (NADH) (n-C16:1) (EAR161x), EC 1.3.1.9
   H+ + NADH + Trans-3-cis-9-palmitoleoyl-[acyl-carrier protein] → Cis-hexadec-9-enoyl-[acyl-carrier protein] (n-C16:1) + NAD+  (cytosol)
   Genes: WP_069306548.1 or WP_069306589.1

38. 3-oxoacyl-[acyl-carrier-protein] synthase (n-C18:1) (3OAS181), EC 2.3.1.179
   H+ + Cis-hexadec-9-enoyl-[acyl-carrier protein] (n-C16:1) + Malonyl-[acyl-carrier protein] → 3-oxo-cis-vacc-11-enoyl-[acyl-carrier protein] + Acyl carrier protein + CO2  (cytosol)
   Genes: WP_069306249.1

39. 3-oxoacyl-[acyl-carrier-protein] reductase (n-C18:1) (3OAR181), EC 1.1.1.100
   3-oxo-cis-vacc-11-enoyl-[acyl-carrier protein] + H+ + NADPH → (R)-3-hydroxy-cis-vacc-11-enoyl-[acyl-carrier protein] + NADP+  (cytosol)
   Genes: WP_069305380.1 or WP_069305776.1 or WP_069305799.1 or WP_069306722.1 or WP_069307521.1

40. 3-hydroxyacyl-[acyl-carrier-protein] dehydratase (n-C18:1) (3HAD181), EC 4.2.1.61
   (R)-3-hydroxy-cis-vacc-11-enoyl-[acyl-carrier protein] → H2O + Trans-3-cis-11-vacceoyl-[acyl-carrier protein]  (cytosol)
   Genes: WP_069306588.1

41. Enoyl-[acyl-carrier-protein] reductase (NADH) (n-C18:1) (EAR181x), EC 1.3.1.9
   H+ + NADH + Trans-3-cis-11-vacceoyl-[acyl-carrier protein] → NAD+ + Cis-octadec-11-enoyl-[acyl-carrier protein] (n-C18:1)  (cytosol)
   Genes: WP_069306548.1 or WP_069306589.1

42. Enoyl-[acyl-carrier-protein] reductase (NADPH) (n-C18:1) (EAR181y), EC 1.3.1.10
   H+ + NADPH + Trans-3-cis-11-vacceoyl-[acyl-carrier protein] → NADP+ + Cis-octadec-11-enoyl-[acyl-carrier protein] (n-C18:1)  (cytosol)
   Genes: WP_069306548.1 or WP_069306589.1

43. Acyl-[acyl-carrier-protein] synthetase  (n-C18:1) (AACPS5)
   Acyl carrier protein + ATP + Octadecenoate (n-C18:1) → AMP + Cis-octadec-11-enoyl-[acyl-carrier protein] (n-C18:1) + Diphosphate  (cytosol)

44. Acyl-[acyl-carrier-protein] synthetase  (n-C18:0) (AACPS6), EC 6.2.1.20
   Acyl carrier protein + ATP + Octadecanoate (n-C18:0) → AMP + Octadecanoyl-ACP (n-C18:0ACP) + Diphosphate  (cytosol)

45. Acyl-[acyl-carrier-protein] synthetase  (n-C12:0) (AACPS7), EC 6.2.1.
   Acyl carrier protein + ATP + Dodecanoate (n-C12:0) → AMP + Dodecanoyl-ACP (n-C12:0ACP) + Diphosphate  (cytosol)

46. Acyl-[acyl-carrier-protein] synthetase  (n-C10:0) (AACPS8), EC 6.2.1.20
   Acyl carrier protein + ATP + Decanoate (n-C10:0) → AMP + Decanoyl-ACP (n-C10:0ACP) + Diphosphate  (cytosol)

47. Enoyl-[acyl-carrier-protein] reductase (NADPH) (n-C16:1) (EAR161y), EC 1.3.1.10
   H+ + NADPH + Trans-3-cis-9-palmitoleoyl-[acyl-carrier protein] → Cis-hexadec-9-enoyl-[acyl-carrier protein] (n-C16:1) + NADP+  (cytosol)
   Genes: WP_069306548.1 or WP_069306589.1

48. Enoyl-[acyl-carrier-protein] reductase (NADPH) (n-C16:0) (EAR160y), EC 1.3.1.10
   H+ + NADPH + Trans-Hexadec-2-enoyl-[acyl-carrier protein] → NADP+ + Palmitoyl-ACP (n-C16:0ACP)  (cytosol)
   Genes: WP_069306548.1 or WP_069306589.1

49. Enoyl-[acyl-carrier-protein] reductase (NADPH) (n-C14:0) (EAR140y), EC 2.3.1.86
   H+ + NADPH + Trans-Tetradec-2-enoyl-[acyl-carrier protein] → Myristoyl-ACP (n-C14:0ACP) + NADP+  (cytosol)
   Genes: WP_069306548.1 or WP_069306589.1

50. Enoyl-[acyl-carrier-protein] reductase (NADPH) (n-C12:0) (EAR120y), EC 2.3.1.86
   H+ + NADPH + Trans-Dodec-2-enoyl-[acyl-carrier protein] → Dodecanoyl-ACP (n-C12:0ACP) + NADP+  (cytosol)
   Genes: WP_069306548.1 or WP_069306589.1

51. Enoyl-[acyl-carrier-protein] reductase (NADPH) (n-C10:0) (EAR100y), EC 2.3.1.86
   H+ + NADPH + Trans-Dec-2-enoyl-[acyl-carrier protein] → Decanoyl-ACP (n-C10:0ACP) + NADP+  (cytosol)
   Genes: WP_069306548.1 or WP_069306589.1

52. Trans-2-decenoyl-ACP isomerase (T2DECAI)
   Trans-Dec-2-enoyl-[acyl-carrier protein] ⇌ Cis-dec-3-enoyl-[acyl-carrier protein] (n-C10:1)  (cytosol)
   Genes: WP_069306588.1

53. 3-oxoacyl-[acyl-carrier-protein] synthase (n-C12:1) (3OAS121), EC 2.3.1.41
   Cis-dec-3-enoyl-[acyl-carrier protein] (n-C10:1) + H+ + Malonyl-[acyl-carrier protein] → 3-oxo-cis-dodec-5-enoyl-[acyl-carrier protein] + Acyl carrier protein + CO2  (cytosol)
   Genes: WP_069306249.1

54. 3-oxoacyl-[acyl-carrier-protein] reductase (n-C12:1) (3OAR121), EC 1.1.1.100
   3-oxo-cis-dodec-5-enoyl-[acyl-carrier protein] + H+ + NADPH → (R)-3-hydroxy-cis-dodec-5-enoyl-[acyl-carrier protein] + NADP+  (cytosol)
   Genes: WP_069305380.1 or WP_069305776.1 or WP_069305799.1 or WP_069306722.1 or WP_069307521.1

55. 3-hydroxyacyl-[acyl-carrier-protein] dehydratase (n-C12:1) (3HAD121), EC 4.2.1.61
   (R)-3-hydroxy-cis-dodec-5-enoyl-[acyl-carrier protein] → H2O + Trans-3-cis-5-dodecenoyl-[acyl-carrier protein]  (cytosol)
   Genes: WP_069306588.1

56. Enoyl-[acyl-carrier-protein] reductase (NADH) (n-C12:1) (EAR121x), EC 1.3.1.9
   H+ + NADH + Trans-3-cis-5-dodecenoyl-[acyl-carrier protein] → Cis-dodec-5-enoyl-[acyl-carrier protein] (n-C12:1) + NAD+  (cytosol)
   Genes: WP_069306548.1 or WP_069306589.1

57. 3-oxoacyl-[acyl-carrier-protein] synthase (n-C14:1) (3OAS141), EC 2.3.1.41
   Cis-dodec-5-enoyl-[acyl-carrier protein] (n-C12:1) + H+ + Malonyl-[acyl-carrier protein] → 3-oxo-cis-myristol-7-eoyl-[acyl-carrier protein] + Acyl carrier protein + CO2  (cytosol)
   Genes: WP_069306249.1

58. 3-oxoacyl-[acyl-carrier-protein] reductase (n-C14:1) (3OAR141), EC 1.1.1.100
   3-oxo-cis-myristol-7-eoyl-[acyl-carrier protein] + H+ + NADPH → (R)-3-hydroxy-cis-myristol-7-eoyl-[acyl-carrier protein] + NADP+  (cytosol)
   Genes: WP_069305380.1 or WP_069305776.1 or WP_069305799.1 or WP_069306722.1 or WP_069307521.1

59. 3-hydroxyacyl-[acyl-carrier-protein] dehydratase (n-C14:1) (3HAD141), EC 4.2.1.61
   (R)-3-hydroxy-cis-myristol-7-eoyl-[acyl-carrier protein] → H2O + Trans-3-cis-7-myristoleoyl-[acyl-carrier protein]  (cytosol)
   Genes: WP_069306588.1

60. Enoyl-[acyl-carrier-protein] reductase (NADH) (n-C14:1) (EAR141x), EC 1.3.1.9
   H+ + NADH + Trans-3-cis-7-myristoleoyl-[acyl-carrier protein] → NAD+ + Cis-tetradec-7-enoyl-[acyl-carrier protein] (n-C14:1)  (cytosol)
   Genes: WP_069306548.1 or WP_069306589.1

61. Enoyl-[acyl-carrier-protein] reductase (NADPH) (n-C14:1) (EAR141y), EC 1.3.1.10
   H+ + NADPH + Trans-3-cis-7-myristoleoyl-[acyl-carrier protein] → NADP+ + Cis-tetradec-7-enoyl-[acyl-carrier protein] (n-C14:1)  (cytosol)
   Genes: WP_069306548.1 or WP_069306589.1

62. Enoyl-[acyl-carrier-protein] reductase (NADPH) (n-C12:1) (EAR121y), EC 1.3.1.10
   H+ + NADPH + Trans-3-cis-5-dodecenoyl-[acyl-carrier protein] → Cis-dodec-5-enoyl-[acyl-carrier protein] (n-C12:1) + NADP+  (cytosol)
   Genes: WP_069306548.1 or WP_069306589.1

63. Enoyl-[acyl-carrier-protein] reductase (NADPH) (n-C8:0) (EAR80y), EC 2.3.1.86
   H+ + NADPH + Trans-Oct-2-enoyl-[acyl-carrier protein] → NADP+ + Octanoyl-ACP (n-C8:0ACP)  (cytosol)
   Genes: WP_069306548.1 or WP_069306589.1

64. Enoyl-[acyl-carrier-protein] reductase (NADPH) (n-C6:0) (EAR60y), EC 2.3.1.86
   H+ + NADPH + Trans-Hex-2-enoyl-[acyl-carrier protein] → Hexanoyl-ACP (n-C6:0ACP) + NADP+  (cytosol)
   Genes: WP_069306548.1 or WP_069306589.1

65. Enoyl-[acyl-carrier-protein] reductase (NADPH) (n-C4:0) (EAR40y), EC 2.3.1.86
   But-2-enoyl-[acyl-carrier protein] + H+ + NADPH → Butyryl-ACP (n-C4:0ACP) + NADP+  (cytosol)
   Genes: WP_069306548.1 or WP_069306589.1

66. D-alanine-D-alanine ligase (reversible) (ALAALAr), EC 6.3.2.4
   2 D-Alanine + ATP ⇌ ADP + D-Alanyl-D-alanine + H+ + Phosphate  (cytosol)
   Genes: WP_069306085.1

67. UDP-N-acetylmuramoyl-L-alanyl-D-glutamyl-meso-2,6-diaminopimeloyl-D-alanyl-D-alanine synthetase (UGMDDS), EC 6.3.2.10
   D-Alanyl-D-alanine + ATP + UDP-N-acetylmuramoyl-L-alanyl-D-gamma-glutamyl-meso-2,6-diaminopimelate → ADP + H+ + Phosphate + UDP-N-acetylmuramoyl-L-alanyl-D-glutamyl-meso-2,6-diaminopimeloyl-D-alanyl-D-alanine  (cytosol)
   Genes: WP_083255527.1

68. Phospho-N-acetylmuramoyl-pentapeptide-transferase (meso-2,6-diaminopimelate) (PAPPT3), EC 2.7.8.13
   Undecaprenyl phosphate + UDP-N-acetylmuramoyl-L-alanyl-D-glutamyl-meso-2,6-diaminopimeloyl-D-alanyl-D-alanine → Undecaprenyl-diphospho-N-acetylmuramoyl-L-alanyl-D-glutamyl-meso-2,6-diaminopimeloyl-D-alanyl-D-alanine + UMP  (cytosol)
   Genes: WP_069306090.1

69. UDP-N-acetylglucosamine-N-acetylmuramyl-(pentapeptide)pyrophosphoryl-undecaprenol N-acetylglucosamine transferase (UAGPT3), EC 2.4.1.227
   UDP-N-acetyl-D-glucosamine + Undecaprenyl-diphospho-N-acetylmuramoyl-L-alanyl-D-glutamyl-meso-2,6-diaminopimeloyl-D-alanyl-D-alanine → H+ + Undecaprenyl-diphospho-N-acetylmuramoyl-(N-acetylglucosamine)-L-ala-D-glu-meso-2,6-diaminopimeloyl-D-ala-D-ala + UDP  (cytosol)
   Genes: WP_069306087.1

70. Ethanolamine ammonia-lyase (ETHAAL), EC 4.3.1.7
   Ethanolamine → Acetaldehyde + Ammonium  (cytosol)

71. Fatty-acid-CoA ligase (decanoate transport via vectoral Co-A coupling) (FACOAL100t2pp)
   ATP [cytosol] + CoA [cytosol] + Decanoate (n-C10:0) [periplasm] + H+ [periplasm] → AMP [cytosol] + Decanoyl-CoA (n-C10:0CoA) [cytosol] + H+ [cytosol] + Diphosphate [cytosol]
   Genes: WP_069305340.1 or WP_069306973.1

72. Fatty-acid-CoA thioesterase (decanoate) (FACOAE100), EC 3.1.2.2
   Decanoyl-CoA (n-C10:0CoA) + H2O → CoA + Decanoate (n-C10:0) + H+  (cytosol)
   Genes: WP_069308187.1

73. Fatty-acid-CoA ligase (dodecanoate transport via vectoral Co-A coupling) (FACOAL120t2pp)
   ATP [cytosol] + CoA [cytosol] + Dodecanoate (n-C12:0) [periplasm] + H+ [periplasm] → AMP [cytosol] + Dodecanoyl-CoA (n-C12:0CoA) [cytosol] + H+ [cytosol] + Diphosphate [cytosol]
   Genes: WP_069305340.1 or WP_069306973.1

74. Fatty-acid-CoA thioesterase (dodecanoate) (FACOAE120), EC 3.1.2.2
   Dodecanoyl-CoA (n-C12:0CoA) + H2O → CoA + Dodecanoate (n-C12:0) + H+  (cytosol)
   Genes: WP_069308187.1

75. Fatty-acid-CoA ligase (tetradecanoate transport via vectoral Co-A coupling) (FACOAL140t2pp)
   ATP [cytosol] + CoA [cytosol] + H+ [periplasm] + Tetradecanoate (n-C14:0) [periplasm] → AMP [cytosol] + H+ [cytosol] + Diphosphate [cytosol] + Tetradecanoyl-CoA (n-C14:0CoA) [cytosol]
   Genes: WP_069305340.1 or WP_069306973.1

76. Fatty-acid-CoA thioesterase (tetradecanoate) (FACOAE140), EC 3.1.2.2
   H2O + Tetradecanoyl-CoA (n-C14:0CoA) → CoA + H+ + Tetradecanoate (n-C14:0)  (cytosol)
   Genes: WP_069308187.1

77. Fatty-acid-CoA ligase (tetradecenoate transport via vectoral Co-A coupling) (FACOAL141t2pp)
   ATP [cytosol] + CoA [cytosol] + H+ [periplasm] + Tetradecenoate (n-C14:1) [periplasm] → AMP [cytosol] + H+ [cytosol] + Diphosphate [cytosol] + Tetradecenoyl-CoA (n-C14:1CoA) [cytosol]
   Genes: WP_069306973.1

78. Fatty-acid-CoA thioesterase (tetradecenoate) (FACOAE141)
   H2O + Tetradecenoyl-CoA (n-C14:1CoA) → CoA + H+ + Tetradecenoate (n-C14:1)  (cytosol)
   Genes: WP_069308187.1

79. Fatty-acid-CoA ligase (hexadecanoate transport via vectoral Co-A coupling) (FACOAL160t2pp)
   ATP [cytosol] + CoA [cytosol] + H+ [periplasm] + Hexadecanoate (n-C16:0) [periplasm] → AMP [cytosol] + H+ [cytosol] + Palmitoyl-CoA (n-C16:0CoA) [cytosol] + Diphosphate [cytosol]
   Genes: WP_069305340.1 or WP_069306973.1

80. Fatty-acid-CoA thioesterase (hexadecanoate) (FACOAE160), EC 3.1.2.22
   H2O + Palmitoyl-CoA (n-C16:0CoA) → CoA + H+ + Hexadecanoate (n-C16:0)  (cytosol)
   Genes: WP_069308187.1

81. Fatty-acid-CoA ligase (hexadecenoate transport via vectoral Co-A coupling) (FACOAL161t2pp)
   ATP [cytosol] + CoA [cytosol] + H+ [periplasm] + Hexadecenoate (n-C16:1) [periplasm] → AMP [cytosol] + H+ [cytosol] + Hexadecenoyl-CoA (n-C16:1CoA) [cytosol] + Diphosphate [cytosol]
   Genes: WP_069306973.1

82. Fatty-acid-CoA thioesterase (hexadecenoate) (FACOAE161)
   H2O + Hexadecenoyl-CoA (n-C16:1CoA) → CoA + H+ + Hexadecenoate (n-C16:1)  (cytosol)
   Genes: WP_069308187.1

83. Fatty-acid-CoA ligase (octadecanoate transport via vectoral Co-A coupling) (FACOAL180t2pp)
   ATP [cytosol] + CoA [cytosol] + H+ [periplasm] + Octadecanoate (n-C18:0) [periplasm] → AMP [cytosol] + H+ [cytosol] + Diphosphate [cytosol] + Stearoyl-CoA (n-C18:0CoA) [cytosol]
   Genes: WP_069306973.1

84. Fatty-acid-CoA thioesterase (octadecanoate) (FACOAE180), EC 3.1.2.2
   H2O + Stearoyl-CoA (n-C18:0CoA) → CoA + H+ + Octadecanoate (n-C18:0)  (cytosol)
   Genes: WP_069308187.1

85. Fatty-acid-CoA ligase (octadecenoate transport via vectoral Co-A coupling) (FACOAL181t2pp)
   ATP [cytosol] + CoA [cytosol] + H+ [periplasm] + Octadecenoate (n-C18:1) [periplasm] → AMP [cytosol] + H+ [cytosol] + Octadecenoyl-CoA (n-C18:1CoA) [cytosol] + Diphosphate [cytosol]
   Genes: WP_069306973.1

86. Fatty-acid-CoA thioesterase (octadecenoate) (FACOAE181)
   H2O + Octadecenoyl-CoA (n-C18:1CoA) → CoA + H+ + Octadecenoate (n-C18:1)  (cytosol)
   Genes: WP_069308187.1

87. Fatty-acid-CoA ligase (hexanoate transport via vectoral Co-A coupling) (FACOAL60t2pp)
   ATP [cytosol] + CoA [cytosol] + H+ [periplasm] + Hexanoate (n-C6:0) [periplasm] → AMP [cytosol] + H+ [cytosol] + Hexanoyl-CoA (n-C6:0CoA) [cytosol] + Diphosphate [cytosol]
   Genes: WP_069305340.1 or WP_069306973.1

88. Fatty-acid-CoA thioesterase (hexanoate) (FACOAE60)
   H2O + Hexanoyl-CoA (n-C6:0CoA) → CoA + H+ + Hexanoate (n-C6:0)  (cytosol)
   Genes: WP_069308187.1

89. Fatty-acid-CoA ligase (octanoate transport via vectoral Co-A coupling) (FACOAL80t2pp)
   ATP [cytosol] + CoA [cytosol] + H+ [periplasm] + Octanoate (n-C8:0) [periplasm] → AMP [cytosol] + H+ [cytosol] + Octanoyl-CoA (n-C8:0CoA) [cytosol] + Diphosphate [cytosol]
   Genes: WP_069305340.1 or WP_069306973.1

90. Fatty-acid-CoA thioesterase (octanoate) (FACOAE80)
   H2O + Octanoyl-CoA (n-C8:0CoA) → CoA + H+ + Octanoate (n-C8:0)  (cytosol)
   Genes: WP_069308187.1

91. Glucosamine-1-phosphate N-acetyltransferase (G1PACT), EC 2.3.1.157
   Acetyl-CoA + D-Glucosamine 1-phosphate → N-Acetyl-D-glucosamine 1-phosphate + CoA + H+  (cytosol)
   Genes: WP_069307715.1

92. UDP-N-acetylglucosamine diphosphorylase (UAGDP), EC 2.7.7.23
   N-Acetyl-D-glucosamine 1-phosphate + H+ + UTP → Diphosphate + UDP-N-acetyl-D-glucosamine  (cytosol)
   Genes: WP_069307715.1

93. UDP-N-acetylglucosamine 1-carboxyvinyltransferase (UAGCVT), EC 2.5.1.7
   Phosphoenolpyruvate + UDP-N-acetyl-D-glucosamine → Phosphate + UDP-N-acetyl-3-O-(1-carboxyvinyl)-D-glucosamine  (cytosol)
   Genes: WP_069307543.1

94. UDP-N-acetylenolpyruvoylglucosamine reductase (UAPGR), EC 1.3.1.98
   H+ + NADPH + UDP-N-acetyl-3-O-(1-carboxyvinyl)-D-glucosamine → NADP+ + UDP-N-acetylmuramate  (cytosol)
   Genes: WP_069306086.1

95. UDP-N-acetylmuramoyl-L-alanine synthetase (UAMAS), EC 6.3.2.8
   L-Alanine + ATP + UDP-N-acetylmuramate → ADP + H+ + Phosphate + UDP-N-acetylmuramoyl-L-alanine  (cytosol)

96. UDP-N-acetylmuramoyl-L-alanyl-D-glutamate synthetase (UAMAGS), EC 6.3.2.9
   ATP + D-Glutamate + UDP-N-acetylmuramoyl-L-alanine → ADP + H+ + Phosphate + UDP-N-acetylmuramoyl-L-alanyl-D-glutamate  (cytosol)
   Genes: WP_069306089.1

97. UDP-N-acetylmuramoyl-L-alanyl-D-glutamyl-meso-2,6-diaminopimelate synthetase (UAAGDS), EC 6.3.2.13
   Meso-2,6-Diaminoheptanedioate + ATP + UDP-N-acetylmuramoyl-L-alanyl-D-glutamate → ADP + H+ + Phosphate + UDP-N-acetylmuramoyl-L-alanyl-D-gamma-glutamyl-meso-2,6-diaminopimelate  (cytosol)
   Genes: WP_069306091.1

98. UTP-glucose-1-phosphate uridylyltransferase (irreversible) (GALUi), EC 2.7.7.9
   D-Glucose 1-phosphate + H+ + UTP → Diphosphate + UDPglucose  (cytosol)
   Genes: WP_069306511.1 or WP_069307715.1

99. Glutamine-fructose-6-phosphate transaminase (GF6PTA), EC 2.6.1.16
   D-Fructose 6-phosphate + L-Glutamine → D-Glucosamine 6-phosphate + L-Glutamate  (cytosol)
   Genes: WP_069307927.1

100. Phosphoglucosamine mutase (PGAMT), EC 5.4.2.10
   D-Glucosamine 1-phosphate ⇌ D-Glucosamine 6-phosphate  (cytosol)
   Genes: WP_069308325.1

101. Glutamate racemase (GLUR), EC 5.1.1.3
   D-Glutamate ⇌ L-Glutamate  (cytosol)
   Genes: WP_069306962.1

102. Murein D,D-carboxypeptidase (murein5px4p) (periplasm) (MDDCP1ex), EC 3.4.16.4
   H2O + Two disacharide linked murein units, pentapeptide crosslinked tetrapeptide (A2pm->D-ala) (middle of chain) → D-Alanine + Two disacharide linked murein units, tetrapeptide corsslinked tetrapeptide (A2pm->D-ala) (middle of chain)  (extracellular space)
   Genes: WP_069307224.1

103. Murein D,D-carboxypeptidase (murein5px4px4p) (periplasm) (MDDCP2ex), EC 3.4.16.4
   H2O + Three disacharide linked murein units (pentapeptide crosslinked tetrapeptide (A2pm->D-ala) tetrapeptide corsslinked tetrapeptide (A2pm->D-ala)) (middle of chain) → D-Alanine + Three disacharide linked murein units (tetrapeptide crosslinked tetrapeptide (A2pm->D-ala) & tetrapeptide corsslinked tetrapeptide (A2pm->D-ala)) (middle of chain)  (extracellular space)
   Genes: WP_069307224.1

104. Murein D,D-carboxypeptidase (murein5p5p) (periplasm) (MDDCP3ex), EC 3.4.16.4
   H2O + Two linked disacharide pentapeptide murein units (uncrosslinked, middle of chain) → D-Alanine + Two linked disacharide pentapeptide and tetrapeptide murein units (uncrosslinked, middle of chain)  (extracellular space)
   Genes: WP_069307224.1

105. Murein D,D-carboxypeptidase (murein5p4p) (periplasm) (MDDCP4ex), EC 3.4.16.4
   H2O + Two linked disacharide pentapeptide and tetrapeptide murein units (uncrosslinked, middle of chain) → D-Alanine + Two linked disacharide tetrapeptide murein units (uncrosslinked, middle of chain)  (extracellular space)
   Genes: WP_069307224.1

106. Murein D,D-carboxypeptidase (murein5p3p) (periplasm) (MDDCP5ex), EC 3.4.16.4
   H2O + Two linked disacharide pentapeptide and tripeptide murein units (uncrosslinked, middle of chain) → D-Alanine + Two linked disacharide tetrapeptide and tripeptide murein units (uncrosslinked, middle of chain)  (extracellular space)
   Genes: WP_069307224.1

107. Myo-inositol 1-phosphatase (MI1PP), EC 3.1.3.25
   H2O + 1D-myo-Inositol 1-phosphate → Myo-Inositol + Phosphate  (cytosol)
   Genes: WP_069306455.1 or WP_069306525.1 or WP_069307193.1 or WP_083255900.1

108. DTDP-4-dehydrorhamnose reductase (TDPDRR), EC 1.1.1.133
   DTDP-4-dehydro-6-deoxy-L-mannose + H+ + NADPH → DTDP-L-rhamnose + NADP+  (cytosol)
   Genes: WP_069307624.1

109. Undecaprenyl-diphosphatase (UDCPDP)
   H2O + Undecaprenyl diphosphate → H+ + Phosphate + Undecaprenyl phosphate  (cytosol)
   Genes: WP_083255679.1

110. GDP-mannose phyrophosphatase (GDPMNP), EC 3.6.1.21
   GDP-D-mannose + H2O → GMP + 2 H+ + D-Mannose 1-phosphate  (cytosol)
   Genes: WP_083255915.1

111. Mannose-1-phosphate guanylyltransferase (GDP) (MAN1PT2), EC 2.7.7.22
   GDP + H+ + D-Mannose 1-phosphate → GDP-D-mannose + Phosphate  (cytosol)
   Genes: WP_069306528.1 or WP_069307715.1